Pantothenate and CoA biosynthesis in Lelliottia amnigena
Subsystem of Lelliottia_amnigena_S13_bc13__testmultiplegenomes_RAST_fbamodel_SEED_model (TheMEMOLab/SalmonMicrobialGenomeAtlas_SMGA), a genome-scale metabolic model of Lelliottia amnigena. It holds 13 reactions and 12 genes.
The model file names no subsystems; reactions are grouped by the subsystem or pathway that their identifiers have in BiGG, VMH, KEGG or MetaCyc, so a group may be only a fragment of its pathway.

reaction | equation | compartment | EC | gene rule | PMID
rxn12510_c0: ATP:pantothenate 4'-phosphotransferase | ATP + PAN => ADP + H+ + 4-phosphopantothenate | cytosol_0 | 2.7.1.33 | Lelliottia_amnigena_S13_bc13__testmultiplegenomes.RAST.CDS.3626 | -
rxn09177_c0: 4 Phosphopantothenate L cysteine ligase | CTP + L-Cysteine + 4-phosphopantothenate => PPi + CMP + 2 H+ + (R)-4'-Phosphopantothenoyl-L-cysteine | cytosol_0 | 6.3.2.5 | Lelliottia_amnigena_S13_bc13__testmultiplegenomes.RAST.CDS.3732 | -
rxn02341_c0: N-[(R)-4'-Phosphopantothenoyl]-L-cysteine carboxy-lyase | H+ + (R)-4'-Phosphopantothenoyl-L-cysteine => CO2 + Phosphopantetheine | cytosol_0 | 4.1.1.36 | Lelliottia_amnigena_S13_bc13__testmultiplegenomes.RAST.CDS.3732 | -
rxn02175_c0: ATP:pantetheine-4'-phosphate adenylyltransferase | ATP + Phosphopantetheine => PPi + Dephospho-CoA | cytosol_0 | 2.7.7.3 | Lelliottia_amnigena_S13_bc13__testmultiplegenomes.RAST.CDS.3726 | -
rxn00100_c0: ATP:dephospho-CoA 3'-phosphotransferase | ATP + Dephospho-CoA => ADP + CoA + H+ | cytosol_0 | 2.7.1.24 | Lelliottia_amnigena_S13_bc13__testmultiplegenomes.RAST.CDS.3107 | -
rxn12512_c0: 4 Phosphopantothenate L cysteine ligase | ATP + L-Cysteine + 4-phosphopantothenate => PPi + AMP + 2 H+ + (R)-4'-Phosphopantothenoyl-L-cysteine | cytosol_0 | 6.3.2.5, 6.3.2.51 | Lelliottia_amnigena_S13_bc13__testmultiplegenomes.RAST.CDS.3732 | -
rxn01790_c0: Pantoate NADP plus 2 oxidoreductase | NADP + Pantoate <=> NADPH + H+ + 2-Dehydropantoate | cytosol_0 | 1.1.1.169 | Lelliottia_amnigena_S13_bc13__testmultiplegenomes.RAST.CDS.2879 or Lelliottia_amnigena_S13_bc13__testmultiplegenomes.RAST.CDS.979 | -
rxn00912_c0: 5 10 Methylenetetrahydrofolate 3 methyl 2 oxobutanoate hydroxymethyltransferase | H2O + 3-Methyl-2-oxobutanoate + 5-10-Methylenetetrahydrofolate <=> Tetrahydrofolate + 2-Dehydropantoate | cytosol_0 | 2.1.2.11 | Lelliottia_amnigena_S13_bc13__testmultiplegenomes.RAST.CDS.3071 | -
rxn02128_c0: ATP:pantothenate 4'-phosphotransferase | ATP + Pantetheine => ADP + H+ + Phosphopantetheine | cytosol_0 | 2.7.1.33, 2.7.1.34 | Lelliottia_amnigena_S13_bc13__testmultiplegenomes.RAST.CDS.3626 | -
rxn02186_c0: 2,3-Dihydroxy-3-methylbutanoate:NADP+ oxidoreductase (isomerizing) | NADPH + H+ + ALCTT <=> NADP + 2,3-Dihydroxy-isovalerate | cytosol_0 | 1.1.1.86 | Lelliottia_amnigena_S13_bc13__testmultiplegenomes.RAST.CDS.4043 or Lelliottia_amnigena_S13_bc13__testmultiplegenomes.RAST.CDS.4042 | -
rxn00898_c0: 2,3-Dihydroxy-3-methylbutanoate hydro-lyase | 2,3-Dihydroxy-isovalerate => H2O + 3-Methyl-2-oxobutanoate | cytosol_0 | 4.2.1.9 | Lelliottia_amnigena_S13_bc13__testmultiplegenomes.RAST.CDS.4039 | -
rxn06022_c0: [Acyl-carrier-protein] 4'-pantetheine-phosphohydrolase | H2O + ACP => 2 H+ + Phosphopantetheine + apo-ACP | cytosol_0 | 3.1.4.14 | Lelliottia_amnigena_S13_bc13__testmultiplegenomes.RAST.CDS.2902 | -
rxn06023_c0: CoA:apo-[acyl-carrier-protein] pantetheinephosphotransferase | CoA + apo-ACP <=> Adenosine 3-5-bisphosphate + ACP | cytosol_0 | 2.7.8.-, 2.7.8.7 | Lelliottia_amnigena_S13_bc13__testmultiplegenomes.RAST.CDS.37 | -

Genes: Lelliottia_amnigena_S13_bc13__testmultiplegenomes.RAST.CDS.3732, Lelliottia_amnigena_S13_bc13__testmultiplegenomes.RAST.CDS.4039, Lelliottia_amnigena_S13_bc13__testmultiplegenomes.RAST.CDS.3107, Lelliottia_amnigena_S13_bc13__testmultiplegenomes.RAST.CDS.3726, Lelliottia_amnigena_S13_bc13__testmultiplegenomes.RAST.CDS.2902, Lelliottia_amnigena_S13_bc13__testmultiplegenomes.RAST.CDS.37, Lelliottia_amnigena_S13_bc13__testmultiplegenomes.RAST.CDS.3626, Lelliottia_amnigena_S13_bc13__testmultiplegenomes.RAST.CDS.2879, Lelliottia_amnigena_S13_bc13__testmultiplegenomes.RAST.CDS.979, Lelliottia_amnigena_S13_bc13__testmultiplegenomes.RAST.CDS.3071, Lelliottia_amnigena_S13_bc13__testmultiplegenomes.RAST.CDS.4043, Lelliottia_amnigena_S13_bc13__testmultiplegenomes.RAST.CDS.4042